Organism: Zostera marina
Source: MapMan bin assignment (PLAZA 5.0)

Component CstF77/Rna14 (1):
Zosma02g24070

Component CstF64/Rna15 (1):
Zosma04g23390

Component CstF50 (1):
Zosma03g05190

Component ESP1 (1):
Zosma03g01060

MapMan bin: RNA processing > RNA 3'-end processing > mRNA polyadenylation > Cleavage Stimulatory Factor (CstF) complex
Identifier: 16.3.1.3
Parent bin: RNA processing > RNA 3'-end processing > mRNA polyadenylation
Child terms with annotated genes: RNA processing > RNA 3'-end processing > mRNA polyadenylation > Cleavage Stimulatory Factor (CstF) complex > component CstF77/Rna14 (1); RNA processing > RNA 3'-end processing > mRNA polyadenylation > Cleavage Stimulatory Factor (CstF) complex > component CstF64/Rna15 (1); RNA processing > RNA 3'-end processing > mRNA polyadenylation > Cleavage Stimulatory Factor (CstF) complex > component CstF50 (1); RNA processing > RNA 3'-end processing > mRNA polyadenylation > Cleavage Stimulatory Factor (CstF) complex > component ESP1 (1)
